7,8-dihydroneopterin triphosphate biosynthesis in Flaviramulus basaltis

Class: Cofactor biosynthesis. Proteins placed by automatic annotation (unreviewed entries).

Sub-pathway: 7,8-dihydroneopterin triphosphate from GTP
Step 1 of 1: GTP cyclohydrolase I (EC 3.5.4.16). Genes: folE (SAMN05428642_10230, A0A1K2IG71), folE (SAMN05428642_102540, A0A1K2II92), folE (SAMN05428642_102727, A0A1K2IJ66)
  GTP + H2O = 7,8-dihydroneopterin 3'-triphosphate + formate + H(+) [RHEA:17473]
